Exchange/demand reaction in Veillonella magna DSM 19857
Subsystem of AGORA2 Veillonella magna DSM 19857, a genome-scale metabolic model of Veillonella magna DSM 19857, version 2.01. It holds 141 reactions and 103 genes.

reaction | equation | compartment | EC | gene rule | PMID
Demand for ATP, Cytosolic | ATP + Water → ADP + proton + hydrogenphosphate | cytosol | - | - | -
DNA replication | → DNA replication | cytosol | - | G344_RS0104055 and G344_RS0109695 and unknown gene and G344_RS0100745 and unknown gene and G344_RS0109620 and unknown gene and G344_RS0102050 and G344_RS0106640 and G344_RS0109790 and unknown gene and G344_RS0104710 and G344_RS0107975 and G344_RS0109615 and unknown gene and G344_RS11490 and G344_RS0103245 and G344_RS11275 and G344_RS0106615 and (G344_RS0108810 or G344_RS0107260) and unknown gene and (G344_RS0108800 or G344_RS0101295) and G344_RS0109510 | -
Protein biosynthesis | → Protein biosynthesis | cytosol | - | unknown gene and G344_RS0101715 and G344_RS0110230 and G344_RS0109955 and G344_RS11765 and G344_RS0102165 and G344_RS0101740 and G344_RS0101750 and G344_RS0107345 and G344_RS0108385 and G344_RS0109960 and G344_RS0101765 and G344_RS11720 and G344_RS0107340 and G344_RS0110205 and G344_RS0100740 and G344_RS0109550 and G344_RS0101680 and G344_RS0106170 and G344_RS0100750 and G344_RS0109095 and G344_RS11755 and G344_RS0101700 and G344_RS0102345 and G344_RS0110235 and G344_RS0101340 and G344_RS0100300 and G344_RS0101675 and G344_RS11420 and G344_RS0108185 and G344_RS0109540 and G344_RS0101690 and G344_RS0110225 and G344_RS0107170 and G344_RS0101735 and G344_RS0109600 and G344_RS0106175 and G344_RS0102155 and G344_RS0107680 and G344_RS0101345 and G344_RS0107510 and G344_RS0101745 and G344_RS0107565 and G344_RS0103620 and G344_RS11770 and G344_RS0107280 and G344_RS0101685 and G344_RS0101695 and G344_RS0101730 and G344_RS0107575 and G344_RS0101635 and G344_RS11760 and unknown gene and G344_RS0109610 and G344_RS11775 and G344_RS0109685 and G344_RS0103745 and G344_RS0101670 and G344_RS0102105 and G344_RS0100195 and G344_RS0109545 and G344_RS0108780 and G344_RS0103625 and G344_RS0101625 and G344_RS0103390 and G344_RS0101640 and G344_RS0101975 and G344_RS0109605 and G344_RS0101755 and G344_RS0102110 and G344_RS0109450 and G344_RS0101935 and G344_RS0110200 and G344_RS0101545 and G344_RS0101760 and G344_RS0100510 and G344_RS0101645 | -
RNA transcription | → RNA transcription | cytosol | - | G344_RS10620 and unknown gene and G344_RS0101630 and unknown gene and G344_RS0106160 and G344_RS0107965 and unknown gene and G344_RS0106155 and G344_RS0102850 and G344_RS0103385 and G344_RS0109415 and unknown gene and G344_RS0102045 | -
Boundary reactions, cytosol, leaves the system: 4-Hydroxy-benzyl alcohol; 5-deoxyribose; Biotin.
Boundary reactions, extracellular space, both ways: meso-2,6-Diaminoheptanedioate; L-cysteate(1-); Acetate; Acetaldehyde; N-acetyl-D-glucosamine; Adenosylcobalamin; 2-Oxoglutarate; D-alanine; L-alanine; L-alanyl-L-aspartate; L-alanyl-L-glutamine; L-alanyl-L-glutamate; L-alanylglycine; L-alanyl-L-histidine; L-alanyl-L-leucine; L-alanyl-L-threonine; Allantoin; Arbutin; L-asparagine; L-aspartate; Biotin; butanesulfonate; benzoate; Benzamide; calcium(2+); Cob(I)alamin; Cob(II)alamin; Cadmium; L-cysteinylglycine; Choline; Choline sulfate; Chloride; Carbon dioxide; Co2+; chromate; cytosine; Cu2+; 2-deoxy-D-ribose; Ethanolamine; ethanesulfonate; Ethanol; Fe2+; Fe3+; Folate; D-Fructose; Fumarate; D-Galactose; D-Galactarate; galactitol; D-Glucosamine; D-glucose; D-gluconate; D-glucarate(2-); L-glutamine; L-glutamate; Glycine; Glycyl-L-asparagine; Glycyl-L-aspartate; glycine betaine; Gly-Cys; Glycyl-L-glutamine; Glycyl-L-glutamate; Glycylleucine; Glycyl-L-methionine; Glycylphenylalanine; Glycylproline; Glycyl-L-tyrosine; proton; Hydrogen; Water; Hydrogen sulfide; hexanesulfonate; Hg2+; L-histidine; Hypoxanthine; L-isoleucine; Isethionic acid; potassium; D-lactate; L-lactate; L-leucine; L-lysine; L-malate; Maltose; D-Mannose; D-Methionine; L-methionine; L-methionyl-L-alanine; L-methionine-R-sulfoxide; L-Methionine Sulfoxide; magnesium; Mn2+; D-Mannitol; 3-(n-Morpholino)Propanesulfonic Acid; methanesulfonate; Sodium; Nicotinate; Ammonium; Nitrite; Nitrate; O2; Oxaloacetate; Ornithine; Lead; L-phenylalanine; Protoheme; hydrogenphosphate; (R)-Pantothenate; Propionate; Diphosphate; L-proline; Putrescine; Pyruvate; D-ribose; Salicin; D-glucitol; D-serine; L-serine; sulfate; Spermidine; Succinate; Sucrose; sulfoacetate; Taurine; Thiamin; Trehalose; L-tryptophan; L-tyrosine; uracil; L-valine; Xanthine; Zinc.
Boundary reactions, cytosol, both ways: Produced biomass; Peptidoglycan polymer (n-1 subunits).